Glycerolipid metabolism - Nocardiopsis sp. LDBS0036
KEGG pathway nocb00561
Organism: Nocardiopsis sp. LDBS0036 (Prokaryotes > Bacteria > Actinomycetota > Nocardiopsis)
Genes are placed on KEGG's reference pathway by orthology. The organism may not use every step.
Only part of this genome's gene assignments is listed here.
Class: Metabolism > Lipid metabolism

[Reactions]
* 1-Acyl-sn-glycerol 3-phosphate => Phosphatidate. Phosphatidate + CoA <=> 1-Acyl-sn-glycerol 3-phosphate + Acyl-CoA (R02241, EC 2.3.1.51). Catalysed by 1-acyl-sn-glycerol-3-phosphate acyltransferase: UIS43_02945, UIS43_06365, UIS43_09265.
* sn-Glycerol 3-phosphate => Glycerol. sn-Glycerol 3-phosphate + H2O <=> Glycerol + Orthophosphate (R00841, EC 3.1.3.21). Catalysed by glycerol-1-phosphatase: UIS43_08820.
* Glycerol => sn-Glycerol 3-phosphate. ATP + Glycerol <=> ADP + sn-Glycerol 3-phosphate (R00847, EC 2.7.1.30). Catalysed by glycerol kinase: glpK (UIS43_11915).
* 1,2-Diacyl-sn-glycerol => Phosphatidate. ATP + 1,2-Diacyl-sn-glycerol <=> ADP + Phosphatidate (R02240, EC 2.7.1.107). Catalysed by diacylglycerol kinase (ATP): UIS43_01280.
* Digalactosyl-diacylglycerol => 1,2-Diacyl-3-beta-D-galactosyl-sn-glycerol. Digalactosyl-diacylglycerol + H2O <=> 1,2-Diacyl-3-beta-D-galactosyl-sn-glycerol + D-Galactose (R04470, EC 3.2.1.22). Catalysed by alpha-galactosidase: UIS43_17765, UIS43_20145.
* Glycerol <=> Glycerone. Glycerol + NAD+ <=> Glycerone + NADH + H+ (R01034, EC 1.1.1.6). Catalysed by glycerol dehydrogenase: UIS43_05760.
* Glycerone => Glycerone phosphate. Phosphoenolpyruvate + Glycerone <=> Pyruvate + Glycerone phosphate (R01012, EC 2.7.1.121). Catalysed by phosphoenolpyruvate---glycerone phosphotransferase subunit DhaK: UIS43_05920; phosphoenolpyruvate---glycerone phosphotransferase subunit DhaL: UIS43_05925.
* D-Glyceraldehyde <=> D-Glycerate. D-Glyceraldehyde + NAD+ + H2O <=> D-Glycerate + NADH + H+ (R01752, EC 1.2.1.3). Catalysed by aldehyde dehydrogenase (NAD+): UIS43_03330, UIS43_09855, UIS43_10720.
* D-Glycerate => 2-Phospho-D-glycerate. D-Glycerate + ATP <=> 2-Phospho-D-glycerate + ADP (R08572, EC 2.7.1.165). Catalysed by glycerate 2-kinase: UIS43_26530.
* Glycerol <=> D-Glyceraldehyde. Glycerol + NADP+ <=> D-Glyceraldehyde + NADPH + H+ (R01041, EC 1.1.1.2). Catalysed by alcohol dehydrogenase (NADP+): UIS43_02145.
* Acyl-[acyl-carrier protein] => Acyl phosphate. Acyl-[acyl-carrier protein] + Orthophosphate <=> Acyl phosphate + Acyl-carrier protein (R12240, EC 2.3.1.274). Catalysed by phosphate acyltransferase: plsX (UIS43_14450).
